One subsystem of EMBL GEMs Myxococcus fulvus HW 1, a genome-scale metabolic model of Myxococcus fulvus HW 1: 82 reactions and 76 genes.
The model file names no subsystems; reactions are grouped by the subsystem or pathway that their identifiers have in BiGG, VMH, KEGG or MetaCyc, so a group may be only a fragment of its pathway.

- H2O + 2-Hydroxyhepta-2-4-dienedioate => 2,4-Dihydroxyhept-2-enedioate in the cytosol. 2hh24dd hydratase, encoded by WP_013939608.1.
- 2,4-Dihydroxyhept-2-enedioate => Pyruvate + Succinic semialdehyde in the cytosol. 2,4-dihydroxyhept-2-ene-1,7-dioic acid aldolase (EC 4.1.2.52), no gene assigned.
- Methylisocitrate <=> Pyruvate + Succinate in the cytosol. Methylisocitrate lyase (EC 4.1.3.30), encoded by WP_013939185.1.
- Propanoyl-CoA + Succinate => Propionate (n-C3:0) + Succinyl-CoA in the cytosol. Propanoyl-CoA: succinate CoA-transferase (EC 2.8.3.1), encoded by WP_013938870.1.
- ATP + CoA + Propionate (n-C3:0) => ADP + Phosphate + Propanoyl-CoA in the cytosol. Acetate-CoA ligase (ADP-forming) (EC 6.2.1.13), no gene assigned.
- H2O + Oxaloacetate + Propanoyl-CoA => 2-Methylcitrate + CoA + H+ in the cytosol. 2-methylcitrate synthase (EC 2.3.3.5), no gene assigned.
- 2-Methylcitrate => Cis-2-Methylaconitate + H2O in the cytosol. 2-methylcitrate dehydratase (EC 4.2.1.79), no gene assigned.
- Cis-2-Methylaconitate + H2O <=> Methylisocitrate in the cytosol. 2-methylisocitrate dehydratase (EC 4.2.1.99), encoded by WP_013935494.1.
- Succinyl-CoA => (S)-Methylmalonyl-CoA in the cytosol. Methylmalonyl-CoA mutase, encoded by WP_043710658.1.
- (R)-Methylmalonyl-CoA <=> (S)-Methylmalonyl-CoA in the cytosol. Methylmalonyl-CoA epimerase (EC 5.1.99.1), encoded by WP_013939535.1.
- Succinyl-CoA => (R)-Methylmalonyl-CoA in the cytosol. Methylmalonyl-CoA mutase (EC 5.4.99.2), encoded by WP_013940509.1 or WP_043710658.1 or (WP_013938848.1 and WP_043710661.1).
- 3-(3-hydroxy-phenyl)propionate + H+ + NADH + O2 => 3-(2,3-Dihydroxyphenyl)propanoate + H2O + NAD+ in the cytosol. 3-(3-hydroxy-phenyl)propionate hydroxylase (EC 1.14.13.127), encoded by WP_013935260.1.
- 3-(2,3-Dihydroxyphenyl)propanoate + O2 => H+ + 2-Hydroxy-6-oxonona-2,4-diene-1,9-dioate in the cytosol. 2,3-dihydroxypheylpropionate 1,2-dioxygenase (EC 1.13.11.16), no gene assigned.
- H2O + 2-Hydroxy-6-oxonona-2,4-diene-1,9-dioate => H+ + 2-Oxopent-4-enoate + Succinate in the cytosol. 2-hydroxy-6-ketonona-2,4-dienedioic acid hydrolase (EC 3.7.1.14), encoded by WP_013936603.1 or WP_013936830.1.
- H2O + 2-Oxopent-4-enoate => 4-Hydroxy-2-oxopentanoate in the cytosol. 2-oxopent-4-enoate hydratase (EC 4.2.1.80), encoded by WP_013935908.1.
- 5-Dehydro-D-gluconate + H+ + NADPH <=> D-Gluconate + NADP+ in the cytosol. 5-dehydro-D-gluconate reductase (EC 1.1.1.69), encoded by WP_013936741.1 or WP_013938023.1.
- ATP + D-Gluconate => 6-Phospho-D-gluconate + ADP + H+ in the cytosol. Gluconokinase (EC 2.7.1.12), encoded by WP_013936240.1.
- D-Ribulose 5-phosphate <=> D-Arabinose 5-phosphate in the cytosol. Arabinose-5-phosphate isomerase (EC 5.3.1.13), encoded by WP_013938382.1.
- N-acetylmuramate 6-phosphate + H2O => N-Acetyl-D-glucosamine 6-phosphate + D-Lactate in the cytosol. N-acetylmuramate 6-phosphate hydrolase (EC 4.2.1.126), no gene assigned.
- Methanol + NAD+ <=> Formaldehyde + H+ + NADH in the cytosol. Alcohol dehydrogenase (methanol) (EC 1.1.1.244), encoded by WP_013939461.1.
- D-Glyceraldehyde + H+ + NADH <=> Glycerol + NAD+ in the cytosol. Alcohol dehydrogenase (glycerol) (EC 1.1.1.72), encoded by WP_013937257.1 or WP_043713733.1.
- Glycerol + NAD+ => Dihydroxyacetone + H+ + NADH in the cytosol. Glycerol dehydrogenase (EC 1.1.1.6), no gene assigned.
- ATP + Glycerol => ADP + Glycerol 3-phosphate + H+ in the cytosol. Glycerol kinase (EC 2.7.1.30), encoded by WP_013937589.1.
- Glycerol 3-phosphate + NADP+ <=> Dihydroxyacetone phosphate + H+ + NADPH in the cytosol. Glycerol-3-phosphate dehydrogenase (NADP) (EC 1.1.1.94), encoded by WP_013935505.1.
- NAD+ + Butanol <=> Butanal + H+ + NADH in the cytosol. Alcohol dehydrogenase (butanol) (EC 1.1.1, 1.1.1.-), encoded by WP_013939461.1 or WP_043713733.1.
- Butanal + H2O + NAD+ => Butyrate (n-C4:0) + 2 H+ + NADH in the cytosol. Aldehyde dehydrogenase (butanal, NAD), encoded by WP_013936228.1.
- H2O + NAD+ + Phenylacetaldehyde <=> 2 H+ + NADH + Phenylacetic acid in the cytosol. Aldehyde dehydrogenase (phenylacetaldehyde, NAD) (EC 1.2.1.5), encoded by WP_013938908.1.
- ATP + CoA + Phenylacetic acid => AMP + Phenylacetyl-CoA + Diphosphate in the cytosol. Phenylacetate-CoA ligase (EC 6.2.1.30), encoded by WP_013936513.1.
- H+ + NADPH + O2 + Phenylacetyl-CoA => H2O + NADP+ + Ring 1,2-epoxyphenylacetyl-CoA in the cytosol. Ring 1,2-phenylacetyl-CoA epoxidase (NADPH), no gene assigned.
- Ring 1,2-epoxyphenylacetyl-CoA <=> 2-oxepin-2(3H)-ylideneacetyl-CoA in the cytosol. Ring 1,2-epoxyphenylacetyl-CoA isomerase (oxepin-CoA forming), encoded by WP_013937363.1.
- 2-oxepin-2(3H)-ylideneacetyl-CoA + 2 H2O + NADP+ => 3-oxo-5,6-dehydrosuberyl-CoA + 2 H+ + NADPH in the cytosol. Oxepin-CoA hydrolase/ 3-oxo-5,6-dehydrosuberyl-CoA semialdehyde dehydrogenase (NADP+), encoded by WP_013938636.1.
- 3-oxo-5,6-dehydrosuberyl-CoA + CoA => 2,3-dehydroadipyl-CoA + Acetyl-CoA in the cytosol. 3-oxo-5,6-dehydrosuberyl-CoA thiolase (EC 2.3.1.223), encoded by WP_013937363.1 and WP_013937960.1.
- 2,3-dehydroadipyl-CoA + H2O <=> (3S)-3-Hydroxyadipyl-CoA in the cytosol. 2,3-dehydroadipyl-CoA hydratase (EC 4.2.1.17), encoded by WP_013941891.1 or WP_013942000.1.
- (3S)-3-Hydroxyadipyl-CoA + NAD+ <=> H+ + NADH + 3-Oxoadipyl-CoA in the cytosol. 3-hydroxyadipyl-CoA dehydrogenase (NAD+) (EC 1.1.1.35), no gene assigned.
- H2O + NADP+ + Propanal => 2 H+ + NADPH + Propionate (n-C3:0) in the cytosol. Aldehyde dehydrogenase (propanal, NADP), encoded by WP_013941588.1.
- D Arabinose <=> D-Ribulose in the cytosol. L-fucose isomerase (EC 5.3.1.3), encoded by WP_013940524.1.
- L-Arginine + H2O => L-Citrulline + Ammonium in the cytosol. Arginine deiminase (EC 3.5.3.6), encoded by WP_013936401.1.
- H2O + Cyclic diguanosine monophosphate => H+ + 5-Phosphoguanylyl(3->5)guanosine in the cytosol. 3,5-cyclic-nucleotide phosphodiesterase, encoded by WP_013938647.1 or WP_013938658.1 or WP_013939913.1 or WP_013940838.1 or WP_013941047.1 or WP_013941885.1 or WP_082207043.1.
- D-tartrate => H2O + Oxaloacetate in the cytosol. D(-)-tartrate dehydratase (EC 4.2.1.81), encoded by WP_013937494.1 or WP_013939737.1.
- H2O + Sucrose 6-phosphate => D-Fructose + D-Glucose 6-phosphate in the cytosol. Beta-fructofuranosidase (EC 3.2.1.26), no gene assigned.
- ATP + D-Fructose => ADP + D-Fructose 6-phosphate + H+ in the cytosol. Hexokinase (D-fructose:ATP) (EC 2.7.1.4), encoded by WP_013935792.1 or WP_013939654.1.
- D-Mannose 6-phosphate <=> D-Fructose 6-phosphate in the cytosol. Mannose-6-phosphate isomerase (EC 5.3.1.8), encoded by WP_013936070.1 or WP_013940101.1.
- D-Glucose 1-phosphate <=> D-Glucose 6-phosphate in the cytosol. Phosphoglucomutase (EC 5.4.2.5), encoded by WP_013935606.1 or WP_013937636.1 or WP_013939276.1 or WP_013941451.1.
- D-Glucose 6-phosphate + UDPglucose => H+ + Alpha,alpha'-Trehalose 6-phosphate + UDP in the cytosol. Alpha,alpha-trehalose-phosphate synthase (UDP-forming) (EC 2.4.1.15), encoded by WP_043709118.1.
- H2O + Alpha,alpha'-Trehalose 6-phosphate => D-Glucose 6-phosphate + D-Glucose in the cytosol. Trehalose-6-phosphate hydrolase (EC 3.2.1.93), encoded by WP_013939428.1 or WP_043711257.1.
- D-Glucosamine 6-phosphate + H2O => D-Fructose 6-phosphate + Ammonium in the cytosol. Glucosamine-6-phosphate deaminase (EC 3.5.99.6), encoded by WP_013937981.1.
- ATP + D-Mannose => ADP + H+ + D-Mannose 6-phosphate in the cytosol. Hexokinase (D-mannose:ATP) (EC 2.7.1.7), encoded by WP_013935792.1.
- D-Mannose 1-phosphate <=> D-Mannose 6-phosphate in the cytosol. Phosphomannomutase (EC 5.4.2.8), encoded by WP_013937866.1 or WP_013938639.1 or WP_013942158.1.
- H+ + Hydroxypyruvate + NADH => (R)-Glycerate + NAD+ in the cytosol. Hydroxypyruvate reductase (NADH) (EC 1.1.1.81), encoded by WP_013937187.1.
- Myo-Inositol + NADP+ <=> H+ + NADPH + 2-Inosose in the cytosol. Ketoinositol reductase, encoded by WP_013940013.1.
- H2O + Lactose => D-Galactose + D-Glucose in the periplasm. B-galactosidase (EC 3.2.1.23), encoded by WP_013937287.1.
- H2O + L-Lactaldehyde + NAD+ => 2 H+ + L-Lactate + NADH in the cytosol. Lactaldehyde dehydrogenase (EC 1.2.1.22), encoded by WP_013936228.1 or WP_013937257.1 or WP_013941588.1.
- H+ + L-Lactaldehyde + NADH <=> (S)-Propane-1,2-diol + NAD+ in the cytosol. Lacaldehyde reductase (S-propane-1,2-diol forming) (EC 1.1.1.77), encoded by WP_013937371.1.
- D-Malate + NAD+ => CO2 + NADH + Pyruvate in the cytosol. Malate decarboxylating oxidoreductase (decarboxylating) (EC 1.1.1.83), no gene assigned.
- H2O + Maltoheptaose => D-Glucose + Maltohexaose in the cytosol. Maltodextrin glucosidase (maltoheptaose) (EC 3.2.1.20), encoded by WP_043712005.1.
- H2O + Maltohexaose => D-Glucose + Maltopentaose in the cytosol. Maltodextrin glucosidase (maltohexaose) (EC 3.2.1.20), encoded by WP_043712005.1.
- H2O + Maltopentaose => D-Glucose + Maltotetraose in the cytosol. Maltodextrin glucosidase (maltopentaose) (EC 3.2.1.74), encoded by WP_043712005.1.
- H2O + Maltotetraose => D-Glucose + Maltotriose in the cytosol. Maltodextrin glucosidase (maltotetraose), encoded by WP_043712005.1.
- H2O + Maltotriose => D-Glucose + Maltose in the cytosol. Maltodextrin glucosidase (maltotriose) (EC 3.2.1.20), encoded by WP_043712005.1.
- Trehalose <=> Maltose in the cytosol. Maltose trehalose isomerase (EC 5.4.99.16), encoded by WP_013940307.1.
- Maltotetraose => Maltosyltrehalose in the cytosol. Maltooligosyltrehalose synthase (maltotetraose), encoded by WP_043712253.1.
- H2O + Maltosyltrehalose => Maltose + Trehalose in the cytosol. Maltooligosyltrehalose trehalohydrolase (maltosyltrehalose), encoded by WP_043709467.1.
- Maltopentaose => Maltotriosyltrehalose in the cytosol. Maltooligosyltrehalose synthase (maltopentaose), encoded by WP_043712253.1.
- H2O + Maltotriosyltrehalose => Maltotriose + Trehalose in the cytosol. Maltooligosyltrehalose trehalohydrolase (maltotriosyltrehalose), encoded by WP_043709467.1.
- Maltohexaose => Maltotetraosyltrehalose in the cytosol. Maltooligosyltrehalose synthase (maltohexaose), encoded by WP_043712253.1.
- H2O + Maltotetraosyltrehalose => Maltotetraose + Trehalose in the cytosol. Maltooligosyltrehalose trehalohydrolase (maltotetraosyltrehalose), encoded by WP_043709467.1.
- Maltoheptaose => Maltopentaosyltrehalose in the cytosol. Maltooligosyltrehalose synthase (maltoheptaose), encoded by WP_043712253.1.
- H2O + Maltopentaosyltrehalose => Maltopentaose + Trehalose in the cytosol. Maltooligosyltrehalose trehalohydrolase (maltopentaosyltrehalose), encoded by WP_043709467.1.
- 2-Phosphoglycolate + H2O => Glycolate + Phosphate in the cytosol. Phosphoglycolate phosphatase (EC 3.1.3.18), encoded by WP_013937504.1 or WP_013938196.1.
- Glycolate + Ubiquinone-8 => Glyoxylate + Ubiquinol-8 in the cytosol. Glycolate oxidase, encoded by WP_013939823.1.
- Glycolate + Menaquinone 8 => Glyoxylate + Menaquinol 8 in the cytosol. Glycolate oxidase, encoded by WP_013939823.1.
- 2-Demethylmenaquinone 8 + Glycolate => 2-Demethylmenaquinol 8 + Glyoxylate in the cytosol. Glycolate oxidase, encoded by WP_013939823.1.
- 2-Deoxy-D-ribose 1-phosphate <=> 2-Deoxy-D-ribose 5-phosphate in the cytosol. Phosphopentomutase 2 (deoxyribose) (EC 5.4.2.7), no gene assigned.
- 2-Deoxy-D-ribose 5-phosphate => Acetaldehyde + Glyceraldehyde 3-phosphate in the cytosol. Deoxyribose-phosphate aldolase (EC 4.1.2.4), encoded by WP_013942160.1.
- Acetaldehyde + H2O + NAD+ => Acetate + 2 H+ + NADH in the cytosol. Aldehyde dehydrogenase (acetaldehyde, NAD) (EC 1.2.1.5), encoded by WP_013936228.1 or WP_013937371.1 or WP_013938908.1 or WP_013941588.1.
- Acetaldehyde + H2O + NADP+ => Acetate + 2 H+ + NADPH in the cytosol. Aldehyde dehydrogenase (acetaldehyde, NADP) (EC 1.2.1.5), encoded by WP_013941588.1.
- ATP + D-Ribose => ADP + H+ + Alpha-D-Ribose 5-phosphate in the cytosol. Ribokinase (EC 2.7.1.15), encoded by WP_013936083.1.
- H2O + Trehalose => 2 D-Glucose in the periplasm. Alpha,alpha-trehalase (periplasm) (EC 3.2.1.28), no gene assigned.
- UDPglucose <=> UDPgalactose in the cytosol. UDPglucose 4-epimerase (EC 5.1.3.2), encoded by WP_013935335.1 or WP_013940104.1 or WP_013940372.1 or WP_013940639.1 or WP_043712235.1.
- 4-Methyl-2-oxopentanoate + CoA + Ferredoxin (oxidized form 4:2) <=> CO2 + H+ + Isovaleryl-CoA + Ferredoxin (reduced form 4:2) in the cytosol. 4-methyl-2-oxopentaoate dehydrogenase (ferredoxin), no gene assigned.
- D-Xylose <=> D-Xylulose in the cytosol. Xylose isomerase (EC 5.3.1.5), no gene assigned.
- ATP + D-Xylulose => ADP + H+ + D-Xylulose 5-phosphate in the cytosol. Xylulokinase (EC 2.7.1.17), encoded by WP_013939454.1.

Subsystem: Alternate Carbon Metabolism